Pathway: Phosphotransferase system (PTS) - Acinetobacter nosocomialis
KEGG pathway ano02060
Organism: Acinetobacter nosocomialis (Prokaryotes > Bacteria > other Gammaproteobacteria > Acinetobacter)
Genes are placed on KEGG's reference pathway by orthology. The organism may not use every step.
Class: Environmental Information Processing > Membrane transport

The phosphoenolpyruvate (PEP)-dependent phosphotransferase system (PTS) is a major mechanism used by bacteria for uptake of carbohydrates, particularly hexoses, hexitols, and disaccharides, where the source of energy is from PEP. The PTS consists of two general components, enzyme I (EI) and histidine phosphocarrier protein (HPr), and of membrane-bound sugar specific permeases (enzymes II). Each enzyme II (EII) complex consists of one or two hydrophobic integral membrane domains (domains C and D) and two hydrophilic domains (domains A and B). EII complexes may exist as distinct proteins or as a single multidomain protein. The PTS catalyzes the uptake of carbohydrates and their conversion into their respective phosphoesters during transport. There are four successive phosphoryl transfers in the PTS. Initial autophosphorylation of EI, using PEP as a substrate, is followed by transfer of the phosphoryl group from EI to HPr. EIIA catalyzes the self-phosphoryl transfer from HPr after which the phosphoryl group is transferred to histidine or cysteine residues of EIIB. The sugar is transported through the membrane-bound EIIC and is phosphorylated by the appropriate sugar-specific EIIB.

## Interactions and regulation (reference wiring, genes placed by orthology)
- Key: -> activation, -| inhibition, => induced expression, =| repressed expression, --- binding, -+- dissociation, ..> indirect effect, -/- lost interaction, ... state change.
- RR32_08110 [fruB] -> RR32_08100 [fruA] (phosphorylation)
- RR32_08105 [fruK] is linked to beta-D-Fructose 1,6-bisphosphate (relation type not given)
- RR32_16010 [ptsP] -> RR32_15120 [ptsO] (phosphorylation)

## Genes
- RR32_08110: PTS fructose transporter subunit IIA [K23993; EC 2.7.3.9, 2.7.1.202]
- RR32_08100: PTS fructose transporter subunit IIBC [K02770; EC 2.7.1.202]
- RR32_08105: 1-phosphofructokinase [K00882; EC 2.7.1.56]
- RR32_16010: phosphoenolpyruvate-protein phosphotransferase [K08484; EC 2.7.3.9]
- RR32_15120: phosphocarrier protein HPr [K08485]
